# Viral life cycle - HIV-1 - Streptomyces rubrolavendulae
KEGG pathway srn03250
Organism: Streptomyces rubrolavendulae (Prokaryotes > Bacteria > Actinomycetota > Streptomyces)
Projected from a reference pathway through KEGG orthologs, so not all of it need apply to this organism.
Class: Genetic Information Processing > Information processing in viruses

Genes
- cypB (A4G23_02721): Peptidyl-prolyl cis-trans isomerase B [K03767; EC 5.2.1.8]
